Pyridoxine 5'-phosphate biosynthesis in Corynebacterium pyruviciproducens ATCC BAA-1742

Class: Cofactor biosynthesis. Proteins placed by automatic annotation (unreviewed entries).

Sub-pathway: pyridoxine 5'-phosphate from D-erythrose 4-phosphate
Step 3 of 5: phosphoserine transaminase (EC 2.6.1.52). Genes: serC (HMPREF1219_00023, S2ZM76)
  4-(phosphooxy)-L-threonine + 2-oxoglutarate = (R)-3-hydroxy-2-oxo-4-phosphooxybutanoate + L-glutamate [RHEA:16573]
  O-phospho-L-serine + 2-oxoglutarate = 3-phosphooxypyruvate + L-glutamate [RHEA:14329]
